L-methionine biosynthesis via salvage pathway in Callosobruchus maculatus

Class: Amino-acid biosynthesis. Proteins placed by automatic annotation (unreviewed entries).

Sub-pathway: S-methyl-5-thio-alpha-D-ribose 1-phosphate from S-methyl-5'-thioadenosine (phosphorylase route)
Step 1 of 1: S-methyl-5'-thioadenosine phosphorylase (EC 2.4.2.28). Genes: CALMAC_LOCUS9171 (A0A653CHN1)
  S-methyl-5'-thioadenosine + phosphate = 5-(methylsulfanyl)-alpha-D-ribose 1-phosphate + adenine [RHEA:11852]

Sub-pathway: L-methionine from S-methyl-5-thio-alpha-D-ribose 1-phosphate
Step 1 of 6: S-methyl-5-thioribose-1-phosphate isomerase (EC 5.3.1.23). Genes: CALMAC_LOCUS14626 (A0A653D5K0)
  5-(methylsulfanyl)-alpha-D-ribose 1-phosphate = 5-(methylsulfanyl)-D-ribulose 1-phosphate [RHEA:19989]
Step 2 of 6: methylthioribulose 1-phosphate dehydratase (EC 4.2.1.109). Genes: CALMAC_LOCUS9122 (A0A653CHC0)
  5-(methylsulfanyl)-D-ribulose 1-phosphate = 5-methylsulfanyl-2,3-dioxopentyl phosphate + H2O [RHEA:15549]
Step 5 of 6: acireductone dioxygenase (Fe(2+)-requiring) (EC 1.13.11.54); acireductone dioxygenase (Ni(2+)-requiring) (EC 1.13.11.53). Genes: CALMAC_LOCUS3664 (A0A653BTL5)
  1,2-dihydroxy-5-(methylsulfanyl)pent-1-en-3-one + O2 = 4-methylsulfanyl-2-oxobutanoate + formate + 2 H(+) [RHEA:24504]
  1,2-dihydroxy-5-(methylsulfanyl)pent-1-en-3-one + O2 = 3-(methylsulfanyl)propanoate + CO + formate + 2 H(+) [RHEA:14161]
